Organism: Triticum aestivum
Source: MapMan bin assignment (PLAZA 5.0)

Genes assigned to this bin (6):
- LOC123099134 (CCR4-NOT transcription complex subunit 1)
- LOC123127893 (CCR4-NOT transcription complex subunit 1)
- LOC123051887 (CCR4-NOT transcription complex subunit 1)
- LOC123106092 (CCR4-NOT transcription complex subunit 1)
- LOC123093957 (CCR4-NOT transcription complex subunit 1)
- LOC123181624 (CCR4-NOT transcription complex subunit 1)

MapMan bin: RNA processing > RNA surveillance > mRNA deadenylation-dependent decay > mRNA deadenylation > CCR4-NOT complex > scaffold component NOT1
Identifier: 16.4.2.1.2.3
Parent bin: RNA processing > RNA surveillance > mRNA deadenylation-dependent decay > mRNA deadenylation > CCR4-NOT complex
